L-histidine biosynthesis in Neobacillus notoginsengisoli

Class: Amino-acid biosynthesis. Proteins placed by automatic annotation (unreviewed entries).

Sub-pathway: L-histidine from 5-phospho-alpha-D-ribose 1-diphosphate
Step 7 of 9: histidinol-phosphate transaminase (EC 2.6.1.9). Genes: hisC (D1B31_09985, A0A417YVC1), hisC (D1B31_05595, A0A417YX56)
  L-histidinol phosphate + 2-oxoglutarate = 3-(imidazol-4-yl)-2-oxopropyl phosphate + L-glutamate [RHEA:23744]
